2-deoxy-D-ribose 1-phosphate degradation in Pelagirhabdus alkalitolerans

Class: Carbohydrate degradation. Proteins placed by automatic annotation (unreviewed entries).

Sub-pathway: D-glyceraldehyde 3-phosphate and acetaldehyde from 2-deoxy-alpha-D-ribose 1-phosphate
Step 2 of 2: deoxyribose-phosphate aldolase (EC 4.1.2.4). Genes: deoC (SAMN05421734_105148, A0A1G6JUI0)
  2-deoxy-D-ribose 5-phosphate = D-glyceraldehyde 3-phosphate + acetaldehyde [RHEA:12821]
